Isopentenyl diphosphate biosynthesis via DXP pathway in Camelimonas lactis

Class: Isoprenoid biosynthesis. Proteins placed by automatic annotation (unreviewed entries).

Sub-pathway: isopentenyl diphosphate from 1-deoxy-D-xylulose 5-phosphate
Step 1 of 6: 1-deoxy-D-xylulose-5-phosphate reductoisomerase (EC 1.1.1.267). Genes: dxr (EV666_102228, A0A4R2GW52)
  2-C-methyl-D-erythritol 4-phosphate + NADP(+) = 1-deoxy-D-xylulose 5-phosphate + NADPH + H(+) [RHEA:13717]
Step 3 of 6: 4-(cytidine 5'-diphospho)-2-C-methyl-D-erythritol kinase (EC 2.7.1.148). Genes: ispE (EV666_101431, A0A4V2RXX9)
  4-CDP-2-C-methyl-D-erythritol + ATP = 4-CDP-2-C-methyl-D-erythritol 2-phosphate + ADP + H(+) [RHEA:18437]
Step 4 of 6: 2-C-methyl-D-erythritol 2,4-cyclodiphosphate synthase (EC 4.6.1.12); 2-C-methyl-D-erythritol 4-phosphate cytidylyltransferase (EC 2.7.7.60). Genes: ispDF (EV666_105117, A0A4R2GTX1)
  4-CDP-2-C-methyl-D-erythritol 2-phosphate = 2-C-methyl-D-erythritol 2,4-cyclic diphosphate + CMP [RHEA:23864]
  2-C-methyl-D-erythritol 4-phosphate + CTP + H(+) = 4-CDP-2-C-methyl-D-erythritol + diphosphate [RHEA:13429]
Step 5 of 6: (E)-4-hydroxy-3-methylbut-2-enyl-diphosphate synthase (flavodoxin) (EC 1.17.7.3). Genes: ispG (EV666_103252, A0A4R2GWQ5)
  (2E)-4-hydroxy-3-methylbut-2-enyl diphosphate + oxidized [flavodoxin] + H2O + 2 H(+) = 2-C-methyl-D-erythritol 2,4-cyclic diphosphate + reduced [flavodoxin] [RHEA:43604]
Step 6 of 6: 4-hydroxy-3-methylbut-2-enyl diphosphate reductase (EC 1.17.7.4). Genes: ispH (EV666_101389, A0A4V2RXY0)
  dimethylallyl diphosphate + 2 oxidized [2Fe-2S]-[ferredoxin] + H2O = (2E)-4-hydroxy-3-methylbut-2-enyl diphosphate + 2 reduced [2Fe-2S]-[ferredoxin] + 2 H(+) [RHEA:24825]
  isopentenyl diphosphate + 2 oxidized [2Fe-2S]-[ferredoxin] + H2O = (2E)-4-hydroxy-3-methylbut-2-enyl diphosphate + 2 reduced [2Fe-2S]-[ferredoxin] + 2 H(+) [RHEA:24488]
